Organism: Secale cereale
Source: MapMan bin assignment (PLAZA 5.0)

Subgroup 1 (6):
GWHGASIY003343, GWHGASIY026914, GWHGASIY001865, GWHGASIY002047, GWHGASIY040668, GWHGASIY020145

Subgroup 2 (2):
GWHGASIY024121, GWHGASIY028069

MapMan bin: Chromatin organisation > DNA methylation > cytosine methylation reader activities
Identifier: 12.5.4
Parent bin: Chromatin organisation > DNA methylation
Child terms with annotated genes: Chromatin organisation > DNA methylation > cytosine methylation reader activities > methylation reader (MBD1-4/12) (6); Chromatin organisation > DNA methylation > cytosine methylation reader activities > methylation reader (MBD10-11) (2)
